A KEGG organism pathway
Organism: Salvia splendens (scarlet sage) (Eukaryotes > Plants > Eudicots > Mint family)
Derived from the reference map by orthology, which does not show that the pathway is active here.

Reaction sequence 1 (genes listed for only part of it):
1) 5-Phospho-alpha-D-ribose 1-diphosphate + L-Glutamine => 5-Phosphoribosylamine. 5-Phosphoribosylamine + Diphosphate + L-Glutamate <=> L-Glutamine + 5-Phospho-alpha-D-ribose 1-diphosphate + H2O (R01072, EC 2.4.2.14). Catalysed by amidophosphoribosyltransferase: 121747719, 121747973, 121752041, 121787926.
2) 5-Phosphoribosylamine => 5'-Phosphoribosylglycinamide. ATP + 5-Phosphoribosylamine + Glycine <=> ADP + Orthophosphate + 5'-Phosphoribosylglycinamide (R04144, EC 6.3.4.13). Catalysed by phosphoribosylamine---glycine ligase: 121797187, 121801263.
3) 5'-Phosphoribosylglycinamide => 5'-Phosphoribosyl-N-formylglycinamide. 10-Formyltetrahydrofolate + 5'-Phosphoribosylglycinamide <=> Tetrahydrofolate + 5'-Phosphoribosyl-N-formylglycinamide (R04325, EC 2.1.2.2). Catalysed by phosphoribosylglycinamide formyltransferase: 121746854, 121785808.
4) 5'-Phosphoribosyl-N-formylglycinamide => 2-(Formamido)-N1-(5'-phosphoribosyl)acetamidine. ATP + 5'-Phosphoribosyl-N-formylglycinamide + L-Glutamine + H2O <=> ADP + Orthophosphate + 2-(Formamido)-N1-(5'-phosphoribosyl)acetamidine + L-Glutamate (R04463, EC 6.3.5.3). Catalysed by phosphoribosylformylglycinamidine synthase: 121761171, 121765448.
5) 2-(Formamido)-N1-(5'-phosphoribosyl)acetamidine => Aminoimidazole ribotide. ATP + 2-(Formamido)-N1-(5'-phosphoribosyl)acetamidine <=> ADP + Orthophosphate + Aminoimidazole ribotide (R04208, EC 6.3.3.1). Catalysed by phosphoribosylformylglycinamidine cyclo-ligase: 121762620, 121765776.
6) Aminoimidazole ribotide => 5-Carboxyamino-1-(5-phospho-D-ribosyl)imidazole. Reaction R07404. No gene is listed for this step.
7) 5-Carboxyamino-1-(5-phospho-D-ribosyl)imidazole <=> 1-(5-Phospho-D-ribosyl)-5-amino-4-imidazolecarboxylate. Reaction R07405. No gene is listed for this step.
  Alternative to steps 6-7: Aminoimidazole ribotide <=> 1-(5-Phospho-D-ribosyl)-5-amino-4-imidazolecarboxylate. 1-(5-Phospho-D-ribosyl)-5-amino-4-imidazolecarboxylate <=> Aminoimidazole ribotide + CO2 (R04209, EC 4.1.1.21). Catalysed by phosphoribosylaminoimidazole carboxylase: 121747796, 121787463.
8) 1-(5-Phospho-D-ribosyl)-5-amino-4-imidazolecarboxylate <=> 1-(5'-Phosphoribosyl)-5-amino-4-(N-succinocarboxamide)-imidazole. ATP + 1-(5-Phospho-D-ribosyl)-5-amino-4-imidazolecarboxylate + L-Aspartate <=> ADP + Orthophosphate + 1-(5'-Phosphoribosyl)-5-amino-4-(N-succinocarboxamide)-imidazole (R04591, EC 6.3.2.6). Catalysed by phosphoribosylaminoimidazole-succinocarboxamide synthase: 121769363, 121769769, 121775567.
9) 1-(5'-Phosphoribosyl)-5-amino-4-(N-succinocarboxamide)-imidazole <=> 1-(5'-Phosphoribosyl)-5-amino-4-imidazolecarboxamide. 1-(5'-Phosphoribosyl)-5-amino-4-(N-succinocarboxamide)-imidazole <=> Fumarate + 1-(5'-Phosphoribosyl)-5-amino-4-imidazolecarboxamide (R04559, EC 4.3.2.2). Catalysed by adenylosuccinate lyase: 121769248, 121770532, 121790005.
10) 1-(5'-Phosphoribosyl)-5-amino-4-imidazolecarboxamide => 1-(5'-Phosphoribosyl)-5-formamido-4-imidazolecarboxamide. 10-Formyltetrahydrofolate + 1-(5'-Phosphoribosyl)-5-amino-4-imidazolecarboxamide <=> Tetrahydrofolate + 1-(5'-Phosphoribosyl)-5-formamido-4-imidazolecarboxamide (R04560, EC 2.1.2.3). Catalysed by phosphoribosylaminoimidazolecarboxamide formyltransferase / IMP cyclohydrolase: 121752211, 121784983.
11) 1-(5'-Phosphoribosyl)-5-formamido-4-imidazolecarboxamide <=> IMP. IMP + H2O <=> 1-(5'-Phosphoribosyl)-5-formamido-4-imidazolecarboxamide (R01127, EC 3.5.4.10). Catalysed by phosphoribosylaminoimidazolecarboxamide formyltransferase / IMP cyclohydrolase: 121752211, 121784983.

Reaction sequence 2:
1) IMP => Xanthosine 5'-phosphate. IMP + NAD+ + H2O <=> Xanthosine 5'-phosphate + NADH + H+ (R01130, EC 1.1.1.205). Catalysed by IMP dehydrogenase: 121745119, 121774694, 121777195, 121786449.
2) Xanthosine 5'-phosphate => GMP. ATP + Xanthosine 5'-phosphate + Ammonia <=> AMP + Diphosphate + GMP (R01230, EC 6.3.5.2). Catalysed by GMP synthase (glutamine-hydrolysing): 121779876, 121782383. Alternatively: ATP + Xanthosine 5'-phosphate + L-Glutamine + H2O <=> AMP + Diphosphate + GMP + L-Glutamate (R01231, EC 6.3.5.2). Catalysed by GMP synthase (glutamine-hydrolysing): 121779876, 121782383.
3) GMP <=> GDP. ATP + GMP <=> ADP + GDP (R00332, EC 2.7.4.8). Catalysed by guanylate kinase: 121748634, 121750215, 121768263, 121772077, 121783513, 121797116, 121798735, 121808387.
4) GDP <=> GTP. ATP + GDP <=> ADP + GTP (R00330, EC 2.7.4.6). Catalysed by nucleoside-diphosphate kinase: 121752057, 121764758, 121767793, 121771139, 121774668, 121777768, 121780223, 121780561, 121782968, 121785406, 121788084, 121792598.

Reaction sequence 3:
1) IMP => N6-(1,2-Dicarboxyethyl)-AMP. GTP + IMP + L-Aspartate <=> GDP + Orthophosphate + N6-(1,2-Dicarboxyethyl)-AMP (R01135, EC 6.3.4.4). Catalysed by adenylosuccinate synthase: 121748632, 121750697, 121772088.
2) N6-(1,2-Dicarboxyethyl)-AMP => AMP. N6-(1,2-Dicarboxyethyl)-AMP <=> Fumarate + AMP (R01083, EC 4.3.2.2). Catalysed by adenylosuccinate lyase: 121769248, 121770532, 121790005.
3) AMP <=> ADP. ATP + AMP <=> 2 ADP (R00127, EC 2.7.4.3). Catalysed by adenylate kinase: 121746659, 121746673, 121750461, 121752513, 121761202, 121762921, 121766008, 121766035, 121778361, 121781408, 121785498, 121785792, 121788039, 121788370, 121791511, 121793281, 121803100, 121805558, 121806325; adenylate kinase: 121746216, 121811249.
4) ADP <=> ATP. ATP + NDP <=> ADP + Nucleoside triphosphate (R00331, EC 2.7.4.6). Catalysed by nucleoside-diphosphate kinase: 121752057, 121764758, 121767793, 121771139, 121774668, 121777768, 121780223, 121780561, 121782968, 121785406, 121788084, 121792598.

Reaction sequence 4:
1) ADP => dADP. dADP + Thioredoxin disulfide + H2O <=> Thioredoxin + ADP (R02017, EC 1.17.4.1). Catalysed by ribonucleoside-diphosphate reductase subunit M1: 121775503, 121777994; ribonucleoside-diphosphate reductase subunit M2: 121746629, 121750937, 121768355, 121772541, 121780815.
2) dADP <=> dATP. ATP + dADP <=> ADP + dATP (R01137, EC 2.7.4.6). Catalysed by nucleoside-diphosphate kinase: 121752057, 121764758, 121767793, 121771139, 121774668, 121777768, 121780223, 121780561, 121782968, 121785406, 121788084, 121792598.
3) New starting compound: GDP => dGDP. dGDP + Thioredoxin disulfide + H2O <=> GDP + Thioredoxin (R02019, EC 1.17.4.1). Catalysed by ribonucleoside-diphosphate reductase subunit M1: 121775503, 121777994; ribonucleoside-diphosphate reductase subunit M2: 121746629, 121750937, 121768355, 121772541, 121780815.
4) dGDP <=> dGTP. ATP + dGDP <=> ADP + dGTP (R01857, EC 2.7.4.6). Catalysed by nucleoside-diphosphate kinase: 121752057, 121764758, 121767793, 121771139, 121774668, 121777768, 121780223, 121780561, 121782968, 121785406, 121788084, 121792598.
5) New starting compound: CDP => dCDP. dCDP + Thioredoxin disulfide + H2O <=> Thioredoxin + CDP (R02024, EC 1.17.4.1). Catalysed by ribonucleoside-diphosphate reductase subunit M1: 121775503, 121777994; ribonucleoside-diphosphate reductase subunit M2: 121746629, 121750937, 121768355, 121772541, 121780815.
6) dCDP => dCTP. ATP + dCDP <=> ADP + dCTP (R02326, EC 2.7.4.6). Catalysed by nucleoside-diphosphate kinase: 121752057, 121764758, 121767793, 121771139, 121774668, 121777768, 121780223, 121780561, 121782968, 121785406, 121788084, 121792598.
7) New starting compound: UDP => dUDP. dUDP + Thioredoxin disulfide + H2O <=> Thioredoxin + UDP (R02018, EC 1.17.4.1). Catalysed by ribonucleoside-diphosphate reductase subunit M1: 121775503, 121777994; ribonucleoside-diphosphate reductase subunit M2: 121746629, 121750937, 121768355, 121772541, 121780815.
8) dUDP => dUTP. ATP + dUDP <=> ADP + dUTP (R02331, EC 2.7.4.6). Catalysed by nucleoside-diphosphate kinase: 121752057, 121764758, 121767793, 121771139, 121774668, 121777768, 121780223, 121780561, 121782968, 121785406, 121788084, 121792598.

Reaction sequence 5 (genes listed for only part of it):
1) AMP => IMP. AMP + H2O <=> IMP + Ammonia (R00181, EC 3.5.4.6). Catalysed by AMP deaminase: 121785226, 121794792, 121798134, 121809956.
2) IMP => Inosine. IMP + H2O <=> Inosine + Orthophosphate (R01126, EC 3.1.3.5). Catalysed by 5'/3'-nucleotidase: 121767157, 121772248, 121776232, 121783813, 121797171, 121797408, 121801177, 121805122, 121808637, 121809763.
3) From the substrate of step 1: AMP => Adenosine. AMP + H2O <=> Adenosine + Orthophosphate (R00183, EC 3.1.3.5). Catalysed by 5'/3'-nucleotidase: 121767157, 121772248, 121776232, 121783813, 121797171, 121797408, 121801177, 121805122, 121808637, 121809763.
4) Adenosine => Inosine. Reaction R01560. No gene is listed for this step.
5) Inosine <=> Hypoxanthine. Reaction R01863. No gene is listed for this step.
6) Hypoxanthine => Xanthine. Hypoxanthine + NAD+ + H2O <=> Xanthine + NADH + H+ (R01768, EC 1.17.1.4). Catalysed by xanthine dehydrogenase/oxidase: 121753030, 121792706. Alternatively: Hypoxanthine + Oxygen + H2O <=> Xanthine + Hydrogen peroxide (R01769, EC 1.17.3.2). Catalysed by xanthine dehydrogenase/oxidase: 121753030, 121792706.
7) Xanthine => Urate. Xanthine + NAD+ + H2O <=> Urate + NADH + H+ (R02103, EC 1.17.1.4). Catalysed by xanthine dehydrogenase/oxidase: 121753030, 121792706. Alternatively: Xanthine + H2O + Oxygen <=> Urate + Hydrogen peroxide (R02107, EC 1.17.3.2). Catalysed by xanthine dehydrogenase/oxidase: 121753030, 121792706.

Reaction sequence 6 (genes listed for only part of it):
1) Xanthine => Urate. Reaction R02103 (121753030, 121792706), as in step 7 of reaction sequence 5. Alternatively: Reaction R02107 (121753030, 121792706), as in step 7 of reaction sequence 5.
2) Urate => 5-Hydroxyisourate. Urate + Oxygen + H2O <=> 5-Hydroxyisourate + Hydrogen peroxide (R02106, EC 1.7.3.3). Catalysed by urate oxidase: 121749463, 121792365.
3) 5-Hydroxyisourate => 5-Hydroxy-2-oxo-4-ureido-2,5-dihydro-1H-imidazole-5-carboxylate. 5-Hydroxyisourate + H2O <=> 5-Hydroxy-2-oxo-4-ureido-2,5-dihydro-1H-imidazole-5-carboxylate (R06601, EC 3.5.2.17). Catalysed by 5-hydroxyisourate hydrolase / 2-oxo-4-hydroxy-4-carboxy-5-ureidoimidazoline decarboxylase: 121762384, 121765662, 121792619.
4) 5-Hydroxy-2-oxo-4-ureido-2,5-dihydro-1H-imidazole-5-carboxylate => (S)-Allantoin. 5-Hydroxy-2-oxo-4-ureido-2,5-dihydro-1H-imidazole-5-carboxylate <=> (S)-Allantoin + CO2 (R06604, EC 4.1.1.97). Catalysed by 5-hydroxyisourate hydrolase / 2-oxo-4-hydroxy-4-carboxy-5-ureidoimidazoline decarboxylase: 121762384, 121765662, 121792619.
5) (S)-Allantoin <=> Allantoate. (S)-Allantoin + H2O <=> Allantoate (R02425, EC 3.5.2.5). Catalysed by allantoinase: 121785488, 121785796.
6) Allantoate <=> Urea. Reaction R02422. No gene is listed for this step.

Further reactions:
  GMP => Guanosine. GMP + H2O <=> Guanosine + Orthophosphate (R01227, EC 3.1.3.5). Catalysed by 5'/3'-nucleotidase: 121767157, 121772248, 121776232, 121783813, 121797171, 121797408, 121801177, 121805122, 121808637, 121809763.
  D-Ribose 5-phosphate => 5-Phospho-alpha-D-ribose 1-diphosphate. ATP + D-Ribose 5-phosphate <=> AMP + 5-Phospho-alpha-D-ribose 1-diphosphate (R01049, EC 2.7.6.1). Catalysed by ribose-phosphate pyrophosphokinase: 121755068, 121759741, 121767240, 121772151, 121773914, 121775869, 121789611, 121805523.
  1-(5'-Phosphoribosyl)-5-amino-4-imidazolecarboxamide <=> 5-Amino-4-imidazolecarboxyamide. 1-(5'-Phosphoribosyl)-5-amino-4-imidazolecarboxamide + Diphosphate <=> 5-Amino-4-imidazolecarboxyamide + 5-Phospho-alpha-D-ribose 1-diphosphate (R04378, EC 2.4.2.7). Catalysed by adenine phosphoribosyltransferase: 121756301, 121759546, 121796115, 121797182, 121801396, 121801629, 121802264, 121802611, 121806406, 121806737.
  Hypoxanthine => IMP. IMP + Diphosphate <=> Hypoxanthine + 5-Phospho-alpha-D-ribose 1-diphosphate (R01132, EC 2.4.2.8). Catalysed by hypoxanthine phosphoribosyltransferase: 121802186, 121809510.
  dAMP <=> dADP. ATP + dAMP <=> ADP + dADP (R01547, EC 2.7.4.3). Catalysed by adenylate kinase: 121746659, 121746673, 121750461, 121752513, 121761202, 121762921, 121766008, 121766035, 121778361, 121781408, 121785498, 121785792, 121788039, 121788370, 121791511, 121793281, 121803100, 121805558, 121806325; adenylate kinase: 121746216, 121811249.
  dAMP <=> Deoxyadenosine. dAMP + H2O <=> Deoxyadenosine + Orthophosphate (R02088, EC 3.1.3.5, 3.1.3.89). Catalysed by 5'/3'-nucleotidase: 121767157, 121772248, 121776232, 121783813, 121797171, 121797408, 121801177, 121805122, 121808637, 121809763; 5'-deoxynucleotidase: 121769361, 121799397.
  Adenine => 8-Hydroxyadenine. Adenine + NAD+ + H2O <=> 8-Hydroxyadenine + NADH + H+ (R12987, EC 1.17.1.4). Catalysed by xanthine dehydrogenase/oxidase: 121753030, 121792706.
  8-Hydroxyadenine => 2,8-Dihydroxyadenine. 8-Hydroxyadenine + NAD+ + H2O <=> 2,8-Dihydroxyadenine + NADH + H+ (R12988, EC 1.17.1.4). Catalysed by xanthine dehydrogenase/oxidase: 121753030, 121792706.
  8-Hydroxyadenine => 2,8-Dihydroxyadenine. 8-Hydroxyadenine + H2O + Oxygen <=> 2,8-Dihydroxyadenine + Hydrogen peroxide (R12990, EC 1.17.3.2). Catalysed by xanthine dehydrogenase/oxidase: 121753030, 121792706.
  Adenine => 8-Hydroxyadenine. Adenine + H2O + Oxygen <=> 8-Hydroxyadenine + Hydrogen peroxide (R12989, EC 1.17.3.2). Catalysed by xanthine dehydrogenase/oxidase: 121753030, 121792706.
  AMP <=> Adenine. AMP + Diphosphate <=> Adenine + 5-Phospho-alpha-D-ribose 1-diphosphate (R00190, EC 2.4.2.7). Catalysed by adenine phosphoribosyltransferase: 121756301, 121759546, 121796115, 121797182, 121801396, 121801629, 121802264, 121802611, 121806406, 121806737.
  Adenosine <=> AMP. ATP + Adenosine <=> ADP + AMP (R00185, EC 2.7.1.20). Catalysed by adenosine kinase: 121748469, 121762627, 121787493.
  Xanthine => Xanthosine 5'-phosphate. Xanthosine 5'-phosphate + Diphosphate <=> Xanthine + 5-Phospho-alpha-D-ribose 1-diphosphate (R02142, EC 2.4.2.8). Catalysed by hypoxanthine phosphoribosyltransferase: 121802186, 121809510.
  Xanthosine 5'-phosphate => Xanthosine. Xanthosine 5'-phosphate + H2O <=> Xanthosine + Orthophosphate (R02719, EC 3.1.3.5). Catalysed by 5'/3'-nucleotidase: 121767157, 121772248, 121776232, 121783813, 121797171, 121797408, 121801177, 121805122, 121808637, 121809763.
  Allantoate => (S)-Ureidoglycine. Allantoate + H2O <=> (S)-Ureidoglycine + Ammonia + CO2 (R02423, EC 3.5.3.9). Catalysed by allantoate deiminase: 121768655, 121771044, 121776001.
  (S)-Ureidoglycine => (S)-Ureidoglycolate. (S)-Ureidoglycine + H2O <=> (S)-Ureidoglycolate + Ammonia (R05554, EC 3.5.3.26). Catalysed by (S)-ureidoglycine aminohydrolase: 121753531, 121758529.
  (S)-Ureidoglycolate <=> Ammonia + CO2 + Glyoxylate. (S)-Ureidoglycolate + H2O <=> Glyoxylate + 2 Ammonia + CO2 (R00469, EC 3.5.1.116). Catalysed by ureidoglycolate amidohydrolase: UAH (121777564).
  Urea => HCO3- + Ammonia. Urea + 2 H2O <=> HCO3- + 2 Ammonia (R13420, EC 3.5.1.5). Catalysed by urease: 121798652.
  ADP => AMP. ADP + H2O <=> AMP + Orthophosphate (R00122, EC 3.6.1.5). Catalysed by apyrase: 121794828, 121798092; apyrase: 121744475, 121775175, 121775216, 121775276, 121776092, 121777520, 121790147.
  P1,P4-Bis(5'-adenosyl)tetraphosphate => ATP. P1,P4-Bis(5'-adenosyl)tetraphosphate + H2O <=> ATP + AMP (R00184, EC 3.6.1.17). Catalysed by bis(5'-nucleosidyl)-tetraphosphatase: 121746971, 121751511, 121778306, 121780687.
  ATP => ADP. ATP + H2O <=> ADP + Orthophosphate (R00086, EC 3.6.1.15, 3.6.1.5). Catalysed by apyrase: 121794828, 121798092; nucleoside-triphosphatase: 121786064, 121786502; apyrase: 121744475, 121775175, 121775216, 121775276, 121776092, 121777520, 121790147.
  ATP => AMP. ATP + H2O <=> AMP + Diphosphate (R00087, EC 3.6.1.9). Catalysed by ectonucleotide pyrophosphatase/phosphodiesterase family member 1/3: 121748759, 121752257, 121791656, 121804739, 121805192.
  Guanine => GMP. GMP + Diphosphate <=> Guanine + 5-Phospho-alpha-D-ribose 1-diphosphate (R01229, EC 2.4.2.8). Catalysed by hypoxanthine phosphoribosyltransferase: 121802186, 121809510.
  GDP => GMP. GDP + H2O <=> GMP + Orthophosphate (R00328, EC 3.6.1.5). Catalysed by apyrase: 121794828, 121798092; apyrase: 121744475, 121775175, 121775216, 121775276, 121776092, 121777520, 121790147.
  dGTP => dGMP. dGTP + H2O <=> dGMP + Diphosphate (R01855, EC 3.6.1.-). Catalysed by XTP/dITP diphosphohydrolase: 121802308, 121808518.
  dGMP <=> Deoxyguanosine. dGMP + H2O <=> Deoxyguanosine + Orthophosphate (R01968, EC 3.1.3.5, 3.1.3.89). Catalysed by 5'/3'-nucleotidase: 121767157, 121772248, 121776232, 121783813, 121797171, 121797408, 121801177, 121805122, 121808637, 121809763; 5'-deoxynucleotidase: 121769361, 121799397.
  dGMP <=> dGDP. ATP + dGMP <=> ADP + dGDP (R02090, EC 2.7.4.8). Catalysed by guanylate kinase: 121748634, 121750215, 121768263, 121772077, 121783513, 121797116, 121798735, 121808387.
  N6-Succino-2-amino-2'-deoxyadenylate => dZMP. N6-Succino-2-amino-2'-deoxyadenylate <=> dZMP + Fumarate (R12851, EC 4.3.2.2). Catalysed by adenylosuccinate lyase: 121769248, 121770532, 121790005.
  dZMP => dZDP. dZMP + ATP <=> dZDP + ADP (R12852, EC 2.7.4.8). Catalysed by guanylate kinase: 121748634, 121750215, 121768263, 121772077, 121783513, 121797116, 121798735, 121808387.
  dZDP => dZTP. dZDP + ATP <=> dZTP + ADP (R12853, EC 2.7.4.6). Catalysed by nucleoside-diphosphate kinase: 121752057, 121764758, 121767793, 121771139, 121774668, 121777768, 121780223, 121780561, 121782968, 121785406, 121788084, 121792598.
  GTP => GDP. GTP + H2O <=> GDP + Orthophosphate (R00335, EC 3.6.1.5). Catalysed by apyrase: 121794828, 121798092; apyrase: 121744475, 121775175, 121775216, 121775276, 121776092, 121777520, 121790147.
  GTP => GMP. GTP + H2O <=> GMP + Diphosphate (R00426, EC 3.6.1.9). Catalysed by ectonucleotide pyrophosphatase/phosphodiesterase family member 1/3: 121748759, 121752257, 121791656, 121804739, 121805192.
  GTP => Guanosine 3'-diphosphate 5'-triphosphate. ATP + GTP <=> AMP + Guanosine 3'-diphosphate 5'-triphosphate (R00429, EC 2.7.6.5). Catalysed by GTP pyrophosphokinase: 121741338, 121769152, 121772712, 121782435, CRSH (121784638), 121790279, 121794168, 121794461, 121797742, 121798564.
  Guanosine 3'-diphosphate 5'-triphosphate <=> Guanosine 3',5'-bis(diphosphate). Guanosine 3'-diphosphate 5'-triphosphate + H2O <=> Guanosine 3',5'-bis(diphosphate) + Orthophosphate (R03409, EC 3.6.1.11). Catalysed by exopolyphosphatase: 121776192.
  GTP => 3',5'-Cyclic GMP. GTP <=> 3',5'-Cyclic GMP + Diphosphate (R00434, EC 4.6.1.2). Catalysed by phytosulfokine receptor 1: 121768992, 121770817; leucine-rich repeat receptor-like protein kinase PEPR: 121742603, 121744054, 121767898, 121771451, 121788507.
  GTP => P1,P4-Bis(5'-guanosyl) tetraphosphate. P1,P4-Bis(5'-guanosyl) tetraphosphate + H2O <=> GTP + GMP (R01232, EC 3.6.1.17). Catalysed by bis(5'-nucleosidyl)-tetraphosphatase: 121746971, 121751511, 121778306, 121780687.
  P1,P3-Bis(5'-adenosyl) triphosphate => ADP. P1,P3-Bis(5'-adenosyl) triphosphate + H2O <=> ADP + AMP (R00187, EC 3.6.1.29). Catalysed by bis(5'-adenosyl)-triphosphatase: 121773393, 121775217, 121777386, 121777387.
  ITP => IDP. ITP + H2O <=> IDP + Orthophosphate (R00719, EC 3.6.1.5). Catalysed by apyrase: 121794828, 121798092; apyrase: 121744475, 121775175, 121775216, 121775276, 121776092, 121777520, 121790147.
  IDP <=> ITP. ATP + IDP <=> ADP + ITP (R00722, EC 2.7.4.6). Catalysed by nucleoside-diphosphate kinase: 121752057, 121764758, 121767793, 121771139, 121774668, 121777768, 121780223, 121780561, 121782968, 121785406, 121788084, 121792598.
  ITP => IMP. ITP + H2O <=> IMP + Diphosphate (R00720, EC 3.6.1.66). Catalysed by XTP/dITP diphosphohydrolase: 121802308, 121808518.
  IDP => IMP. IDP + H2O <=> IMP + Orthophosphate (R00961, EC 3.6.1.5). Catalysed by apyrase: 121794828, 121798092; apyrase: 121744475, 121775175, 121775216, 121775276, 121776092, 121777520, 121790147.
  ADP-ribose => D-Ribose 5-phosphate. ADP-ribose + H2O <=> AMP + D-Ribose 5-phosphate (R01054, EC 3.6.1.13, 3.6.1.53). Catalysed by manganese-dependent ADP-ribose/CDP-alcohol diphosphatase: 121754155, 121758132, 121761779, 121763377, 121763557, 121789649, 121789652; ADP-ribose/FAD diphosphatase: 121746837, 121750506; ADP-ribose/NAD+ diphosphatase: 121759134, 121787678.
  ADP-ribose => alpha-D-Ribose 1-phosphate. ADP-ribose + H2O <=> alpha-D-Ribose 1-phosphate + AMP (R01885, EC 3.6.1.21). Catalysed by ADP-sugar diphosphatase: 121796402.
  alpha-D-Ribose 1-phosphate <=> D-Ribose 5-phosphate (R01057, EC 5.4.2.2). Catalysed by phosphoglucomutase: 121756250, 121759552, 121768524, 121772205, 121790526, 121794700, 121798764, 121802039, 121807763.
  P1,P4-Bis(5'-xanthosyl) tetraphosphate => XTP. P1,P4-Bis(5'-xanthosyl) tetraphosphate + H2O <=> XTP + Xanthosine 5'-phosphate (R02805, EC 3.6.1.17). Catalysed by bis(5'-nucleosidyl)-tetraphosphatase: 121746971, 121751511, 121778306, 121780687.
  XTP => Xanthosine 5'-phosphate. XTP + H2O <=> Xanthosine 5'-phosphate + Diphosphate (R02720, EC 3.6.1.66). Catalysed by XTP/dITP diphosphohydrolase: 121802308, 121808518.
  dIDP <=> dITP. ATP + dIDP <=> ADP + dITP (R03530, EC 2.7.4.6). Catalysed by nucleoside-diphosphate kinase: 121752057, 121764758, 121767793, 121771139, 121774668, 121777768, 121780223, 121780561, 121782968, 121785406, 121788084, 121792598.
  dITP => 2'-Deoxyinosine 5'-phosphate. dITP + H2O <=> 2'-Deoxyinosine 5'-phosphate + Diphosphate (R03531, EC 3.6.1.66). Catalysed by XTP/dITP diphosphohydrolase: 121802308, 121808518.
  3'-AMP => Adenosine. 3'-AMP + H2O <=> Adenosine + Orthophosphate (R01562, EC 3.1.3.6). Catalysed by 5'/3'-nucleotidase: 121767157, 121772248, 121776232, 121783813, 121797171, 121797408, 121801177, 121805122, 121808637, 121809763.
  Guanosine 3'-phosphate => Guanosine. Guanosine 3'-phosphate + H2O <=> Guanosine + Orthophosphate (R02148, EC 3.1.3.6). Catalysed by 5'/3'-nucleotidase: 121767157, 121772248, 121776232, 121783813, 121797171, 121797408, 121801177, 121805122, 121808637, 121809763.
  Sulfate => Adenylyl sulfate. ATP + Sulfate <=> Diphosphate + Adenylyl sulfate (R00529, EC 2.7.7.4). Catalysed by 3'-phosphoadenosine 5'-phosphosulfate synthase: 121773531, 121776097, 121788414, 121794524, 121804356, 121806540.
  Adenylyl sulfate => 3'-Phosphoadenylyl sulfate. ATP + Adenylyl sulfate <=> ADP + 3'-Phosphoadenylyl sulfate (R00509, EC 2.7.1.25). Catalysed by adenylylsulfate kinase: 121748851, 121752472, 121785208, 121786294; 3'-phosphoadenosine 5'-phosphosulfate synthase: 121773531, 121776097, 121788414, 121794524, 121804356, 121806540.

The pathway described above: Purine metabolism - Salvia splendens (scarlet sage)
KEGG pathway sspl00230
Class: Metabolism > Nucleotide metabolism

Modules complete in this genome:
  De novo purine biosynthesis, PRPP + glutamine => IMP (M00048)
  Adenine ribonucleotide biosynthesis, IMP => ADP,ATP (M00049)
  Guanine ribonucleotide biosynthesis, IMP => GDP,GTP (M00050)
  Deoxyribonucleotide biosynthesis, ADP/GDP/CDP/UDP => dATP/dGTP/dCTP/dUTP (M00053)
  PRPP biosynthesis, ribose-5P => PRPP (M00005)
